Organism: Yamadazyma tenuis ATCC 10573. Proteins placed by automatic annotation (unreviewed entries).

Member: ribonucleoside-diphosphate reductase (EC 1.17.4.1). Genes: CANTEDRAFT_102078 (G3AZ90), CANTEDRAFT_135697 (G3B8K9)
  a 2'-deoxyribonucleoside 5'-diphosphate + [thioredoxin]-disulfide + H2O = a ribonucleoside 5'-diphosphate + [thioredoxin]-dithiol [RHEA:23252]

Pathway: DNA replication (genetic information processing) in Yamadazyma tenuis ATCC 10573.
